Organism: Cardamine hirsuta
Source: MapMan bin assignment (PLAZA 5.0)

Genes assigned to this bin (6):
CARHR042090, CARHR075090, CARHR097600, CARHR127600, CARHR167300, CARHR184800

MapMan bin: Protein modification > phosphorylation > TKL protein kinase superfamily > protein kinase (LysM)
Identifier: 18.4.1.21
Parent bin: Protein modification > phosphorylation > TKL protein kinase superfamily
